A KEGG organism pathway
Organism: Candidatus Methylomirabilis oxygeniifera (Prokaryotes > Bacteria > Bacteria incertae sedis > Methylomirabilis)
Genes are placed on KEGG's reference pathway by orthology. The organism may not use every step.

Reaction sequence 1
(1) Oxaloacetate => Phosphoenolpyruvate. GTP + Oxaloacetate <=> GDP + Phosphoenolpyruvate + CO2 (R00431, EC 4.1.1.32). Catalysed by phosphoenolpyruvate carboxykinase (GTP): pckG (DAMO_2938). Alternatively: ITP + Oxaloacetate <=> IDP + Phosphoenolpyruvate + CO2 (R00726, EC 4.1.1.32). Catalysed by phosphoenolpyruvate carboxykinase (GTP): pckG.
(2) Phosphoenolpyruvate <=> 2-Phospho-D-glycerate. 2-Phospho-D-glycerate <=> Phosphoenolpyruvate + H2O (R00658, EC 4.2.1.11). Catalysed by enolase 1/2/3: eno (DAMO_2186).
(3) 2-Phospho-D-glycerate <=> 3-Phospho-D-glycerate (R01518, EC 5.4.2.12). Catalysed by 2,3-bisphosphoglycerate-independent phosphoglycerate mutase: apgM (DAMO_1610).
(4) 3-Phospho-D-glycerate <=> 3-Phospho-D-glyceroyl phosphate. ATP + 3-Phospho-D-glycerate <=> ADP + 3-Phospho-D-glyceroyl phosphate (R01512, EC 2.7.2.3). Catalysed by phosphoglycerate kinase: cbbK (DAMO_0341).
(5) 3-Phospho-D-glyceroyl phosphate <=> D-Glyceraldehyde 3-phosphate. D-Glyceraldehyde 3-phosphate + Orthophosphate + NAD+ <=> 3-Phospho-D-glyceroyl phosphate + NADH + H+ (R01061, EC 1.2.1.12). Catalysed by glyceraldehyde 3-phosphate dehydrogenase (phosphorylating): cbbG (DAMO_0339), cbbG (DAMO_2652).
(6) D-Glyceraldehyde 3-phosphate <=> Glycerone phosphate (R01015, EC 5.3.1.1). Catalysed by triosephosphate isomerase (TIM): tpiA (DAMO_0342).
(7) Glycerone phosphate + D-Glyceraldehyde 3-phosphate <=> D-Fructose 1,6-bisphosphate. D-Fructose 1,6-bisphosphate <=> Glycerone phosphate + D-Glyceraldehyde 3-phosphate (R01068, EC 4.1.2.13). Catalysed by fructose-bisphosphate aldolase, class II: cbbA (DAMO_0175).
(8) D-Fructose 1,6-bisphosphate => D-Fructose 6-phosphate. D-Fructose 1,6-bisphosphate + H2O <=> D-Fructose 6-phosphate + Orthophosphate (R00762, EC 3.1.3.11). Catalysed by fructose-1,6-bisphosphatase II: cbbF (DAMO_0174), glpX (DAMO_2650); fructose-1,6-bisphosphatase I: cbbF (DAMO_2163).

Reaction sequence 2
(1) Pyruvate + Thiamin diphosphate => 2-(alpha-Hydroxyethyl)thiamine diphosphate. Pyruvate + Thiamin diphosphate <=> 2-(alpha-Hydroxyethyl)thiamine diphosphate + CO2 (R00014, EC 1.2.4.1). Catalysed by pyruvate dehydrogenase E1 component subunit alpha: pdhA (DAMO_1598); pyruvate dehydrogenase E1 component subunit beta: pdhB (DAMO_1597).
(2) 2-(alpha-Hydroxyethyl)thiamine diphosphate + Enzyme N6-(lipoyl)lysine <=> [Dihydrolipoyllysine-residue acetyltransferase] S-acetyldihydrolipoyllysine + Thiamin diphosphate (R03270, EC 1.2.4.1). Catalysed by pyruvate dehydrogenase E1 component subunit alpha: pdhA; pyruvate dehydrogenase E1 component subunit beta: pdhB.
(3) [Dihydrolipoyllysine-residue acetyltransferase] S-acetyldihydrolipoyllysine <=> Acetyl-CoA + Enzyme N6-(dihydrolipoyl)lysine. Acetyl-CoA + Enzyme N6-(dihydrolipoyl)lysine <=> CoA + [Dihydrolipoyllysine-residue acetyltransferase] S-acetyldihydrolipoyllysine (R02569, EC 2.3.1.12). Catalysed by pyruvate dehydrogenase E2 component (dihydrolipoyllysine-residue acetyltransferase): pdhC (DAMO_1596).
Alternative to steps 1-3: Pyruvate => Acetyl-CoA. Pyruvate + CoA + NAD+ <=> Acetyl-CoA + CO2 + NADH + H+ (R00209, EC 1.2.1.104). Catalysed by pyruvate dehydrogenase E1 component subunit alpha: pdhA; pyruvate dehydrogenase E1 component subunit beta: pdhB; dihydrolipoyl dehydrogenase: lpD (DAMO_1595); pyruvate dehydrogenase E2 component (dihydrolipoyllysine-residue acetyltransferase): pdhC. Alternatively: 2 Reduced ferredoxin + Acetyl-CoA + CO2 + 2 H+ <=> 2 Oxidized ferredoxin + Pyruvate + CoA (R01196, EC 1.2.7.1, 1.2.7.11). Catalysed by pyruvate ferredoxin oxidoreductase beta subunit: DAMO_0981; 2-oxoglutarate/2-oxoacid ferredoxin oxidoreductase subunit alpha: korA (DAMO_1619); 2-oxoglutarate/2-oxoacid ferredoxin oxidoreductase subunit beta: DAMO_1620; pyruvate-ferredoxin/flavodoxin oxidoreductase: DAMO_0980. Alternatively: Pyruvate + CoA + Oxidized flavodoxin <=> Acetyl-CoA + CO2 + Reduced flavodoxin (R10866, EC 1.2.8.1). Catalysed by pyruvate-ferredoxin/flavodoxin oxidoreductase: DAMO_0980.
(4) Enzyme N6-(dihydrolipoyl)lysine <=> Enzyme N6-(lipoyl)lysine. Enzyme N6-(dihydrolipoyl)lysine + NAD+ <=> Enzyme N6-(lipoyl)lysine + NADH + H+ (R07618, EC 1.8.1.4). Catalysed by dihydrolipoyl dehydrogenase: lpD.

Reaction sequence 3 (genes listed for only part of it)
(1) alpha-D-Glucose => alpha-D-Glucose 6-phosphate. ATP + alpha-D-Glucose <=> ADP + alpha-D-Glucose 6-phosphate (R01786, EC 2.7.1.2). Catalysed by glucokinase: glk (DAMO_0484).
(2) alpha-D-Glucose 6-phosphate <=> D-Fructose 6-phosphate (R13199, EC 5.3.1.9). Catalysed by glucose-6-phosphate isomerase: DAMO_0488.
(3) D-Fructose 6-phosphate => D-Fructose 1,6-bisphosphate. ATP + D-Fructose 6-phosphate <=> ADP + D-Fructose 1,6-bisphosphate (R00756, EC 2.7.1.11). Catalysed by ATP-dependent phosphofructokinase / diphosphate-dependent phosphofructokinase: DAMO_0695.
(4) D-Fructose 1,6-bisphosphate <=> Glycerone phosphate + D-Glyceraldehyde 3-phosphate. Reaction R01068 (cbbA), as in step 7 of reaction sequence 1.
(5) Glycerone phosphate <=> D-Glyceraldehyde 3-phosphate. Reaction R01015 (tpiA), as in step 6 of reaction sequence 1.
(6) D-Glyceraldehyde 3-phosphate <=> 3-Phospho-D-glyceroyl phosphate. Reaction R01061 (cbbG), as in step 5 of reaction sequence 1.
(7) 3-Phospho-D-glyceroyl phosphate <=> 3-Phospho-D-glycerate. Reaction R01512 (cbbK), as in step 4 of reaction sequence 1.
(8) 3-Phospho-D-glycerate <=> 2-Phospho-D-glycerate. Reaction R01518 (apgM), as in step 3 of reaction sequence 1.
(9) 2-Phospho-D-glycerate <=> Phosphoenolpyruvate. Reaction R00658 (eno), as in step 2 of reaction sequence 1.
(10) Phosphoenolpyruvate => Pyruvate. Reaction R00200. No gene is listed for this step.

Further reactions
beta-D-Glucose => beta-D-Glucose 6-phosphate. ATP + beta-D-Glucose <=> ADP + beta-D-Glucose 6-phosphate (R01600, EC 2.7.1.2). Catalysed by glucokinase: glk.
alpha-D-Glucose 6-phosphate <=> beta-D-Glucose 6-phosphate (R02739, EC 5.3.1.9). Catalysed by glucose-6-phosphate isomerase: DAMO_0488.
alpha-D-Glucose 6-phosphate <=> beta-D-Fructose 6-phosphate (R02740, EC 5.3.1.9). Catalysed by glucose-6-phosphate isomerase: DAMO_0488.
D-Fructose 6-phosphate <=> D-Fructose 1,6-bisphosphate. Diphosphate + D-Fructose 6-phosphate <=> Orthophosphate + D-Fructose 1,6-bisphosphate (R00764, EC 2.7.1.90). Catalysed by ATP-dependent phosphofructokinase / diphosphate-dependent phosphofructokinase: DAMO_0695.
Pyruvate <=> Phosphoenolpyruvate. ATP + Pyruvate + Orthophosphate <=> AMP + Phosphoenolpyruvate + Diphosphate (R00206, EC 2.7.9.1). Catalysed by pyruvate, orthophosphate dikinase: ppdK (DAMO_1667).
Acetate => Acetyl-CoA. ATP + Acetate + CoA <=> AMP + Diphosphate + Acetyl-CoA (R00235, EC 6.2.1.1). Catalysed by acetyl-CoA synthetase: acsA (DAMO_0185), acsA (DAMO_1208).
Acetaldehyde <=> Acetate. Acetaldehyde + NAD+ + H2O <=> Acetate + NADH + H+ (R00710, EC 1.2.1.3). Catalysed by aldehyde dehydrogenase (NAD+): ycbD (DAMO_0152).
Acetaldehyde <=> Acetate. Acetaldehyde + NADP+ + H2O <=> Acetate + NADPH + H+ (R00711, EC 1.2.1.-). Catalysed by aldehyde dehydrogenase: aldB (DAMO_1526).
Ethanol <=> Acetaldehyde. Ethanol + NAD+ <=> Acetaldehyde + NADH + H+ (R00754, EC 1.1.1.1). Catalysed by alcohol dehydrogenase, propanol-preferring: DAMO_2995.
D-Glucose 1-phosphate <=> alpha-D-Glucose 6-phosphate (R00959, EC 5.4.2.2). Catalysed by phosphoglucomutase: DAMO_1547.
Ethanol <=> Acetaldehyde. Ethanol + 2 Ferricytochrome cL <=> Acetaldehyde + 2 Ferrocytochrome cL + 2 H+ (R09127, EC 1.1.2.7). Catalysed by methanol dehydrogenase (cytochrome c) subunit 1: mxaF (DAMO_0112); methanol dehydrogenase (cytochrome c) subunit 2: mxaI (DAMO_0115).

Compounds on the reference map, across all species
Pyruvate; Acetyl-CoA; D-Glucose; Acetate; Oxaloacetate; Thiamin diphosphate; Phosphoenolpyruvate; Acetaldehyde; D-Fructose 6-phosphate; D-Glucose 1-phosphate; Glycerone phosphate; D-Glyceraldehyde 3-phosphate; (S)-Lactate; 3-Phospho-D-glycerate; beta-D-Glucose; 3-Phospho-D-glyceroyl phosphate; alpha-D-Glucose; D-Fructose 1,6-bisphosphate; Ethanol; 2-Phospho-D-glycerate; alpha-D-Glucose 6-phosphate; 2,3-Bisphospho-D-glycerate; beta-D-Glucose 6-phosphate; Salicin; 2-(alpha-Hydroxyethyl)thiamine diphosphate; Arbutin; Arbutin 6-phosphate; Salicin 6-phosphate; Enzyme N6-(lipoyl)lysine; Enzyme N6-(dihydrolipoyl)lysine; [Dihydrolipoyllysine-residue acetyltransferase] S-acetyldihydrolipoyllysine

This pathway is Glycolysis / Gluconeogenesis - Candidatus Methylomirabilis oxygeniifera.
KEGG pathway mox00010
Class: Metabolism > Carbohydrate metabolism

Glycolysis is the process of converting glucose into pyruvate and generating small amounts of ATP (energy) and NADH (reducing power). It is a central pathway that produces important precursor metabolites: six-carbon compounds of glucose-6P and fructose-6P and three-carbon compounds of glycerone-P, glyceraldehyde-3P, glycerate-3P, phosphoenolpyruvate, and pyruvate. Acetyl-CoA, another important precursor metabolite, is produced by oxidative decarboxylation of pyruvate. When the enzyme genes of this pathway are examined in completely sequenced genomes, the reaction steps of three-carbon compounds from glycerone-P to pyruvate form a conserved core module, which is found in almost all organisms and which sometimes contains operon structures in bacterial genomes. Gluconeogenesis is a synthesis pathway of glucose from noncarbohydrate precursors. It is essentially a reversal of glycolysis with minor variations of alternative paths.

Modules complete in this genome
Gluconeogenesis, oxaloacetate => fructose-6P (M00003)
Pyruvate oxidation, pyruvate => acetyl-CoA (M00307)

Related pathways
Citrate cycle (TCA cycle); Pentose phosphate pathway; Starch and sucrose metabolism; Pyruvate metabolism; Propanoate metabolism; Carbon fixation by Calvin cycle
